29908.t000056 targets
Ricinus communis, PlantRegMap

Method: promoter motif matches that lie in conserved elements or pass the FunTFBS conservation filter

Targets with a functional binding site (FunTFBS) (25):
29662.t000019, 30147.t000764, 29983.t000094, 30226.t000070, 30170.t000282, 29851.t000069, 30174.t000070, 29912.t000306, 29668.t000015, 29912.t000307, 29708.t000005, 30147.t000094, 30174.t000267, 30138.t000133, 30146.t000119, 28748.t000005, 28206.t000004, 30012.t000002, 30190.t000312, 29598.t000022, 30174.t000467, 29333.t000053, 29822.t000094, 29977.t000005, 29929.t000094

Targets with a motif in a conserved element (95):
29908.t000305 30101.t000004 30209.t000031 30026.t000007 30174.t000300 29814.t000026 30076.t000243 28200.t000006 29794.t000129 29847.t000007 29842.t000153 29662.t000003 29827.t000136 29579.t000011 29900.t000071 42076.t000003 29680.t000027 29661.t000049 30115.t000049 27613.t000011 30076.t000253 30162.t000033 29950.t000039 30147.t000603 28452.t000004
30099.t000108 30190.t000064 30147.t000758 30068.t000047 29818.t000011 30190.t000104 29601.t000023 28060.t000001 28644.t000050 30147.t000606 30138.t000160 29631.t000061 30205.t000047 29848.t000209 27950.t000001 30026.t000055 29908.t000224 30054.t000021 29805.t000026 29659.t000005 30209.t000008 29625.t000004 30143.t000018 30073.t000089 29672.t000001
29648.t000086 29983.t000015 30076.t000035 28202.t000006 30146.t000001 29912.t000163 27866.t000007 30138.t000134 29686.t000049 29739.t000174 28535.t000003 29844.t000024 29927.t000015 30147.t000323 29805.t000056 28324.t000016 29673.t000041 29794.t000172 29761.t000026 29596.t000013 30078.t000137 30148.t000004 30169.t000366 30178.t000014 28597.t000006
29908.t000127 30190.t000076 29980.t000009 29883.t000060 29610.t000017 28076.t000016 30190.t000289 30190.t000515 44525.t000001 29818.t000001 29579.t000015 30128.t000110 29844.t000030 30027.t000045 30027.t000044 29822.t000100 29983.t000046 29661.t000024 29908.t000208 29983.t000074
